Organism: Oryza rufipogon

Inferred computationally, by protein orthology, from the curated rice pathway; names of forms and residue numbers follow that pathway's proteins.

Steps (the source gives no order; links and order are inferred where one step's product is used by another):

1. NPR1/NH1 activated by SA and Cu2+
Equation: Cu2+ + ST + ORUFI01G06610 → activated NPR1/NH1
Takes place in: cytosol
Where:
  ST = salicylate
  activated NPR1/NH1 = complex of Cu2+, ST, ORUFI01G06610
Next: step 2

2. Nuclear uptake of activated NPR1/NH1
Equation: activated NPR1/NH1 [cytosol] → activated NPR1/NH1 [nucleoplasm]
Next: step 3

3. TGA2/4 like binds activated NPR1/NH1
Equation: activated NPR1/NH1 + TGA2/4 like → TGA/activated NPR1
Takes place in: nucleoplasm
Where:
  TGA2/4 like = any of ORUFI03G15900, ORUFI01G37800, ORUFI07G27880, ORUFI01G41330, ORUFI05G19430, ORUFI11G03300, ORUFI12G03660
  TGA/activated NPR1 = complex of activated NPR1/NH1, TGA2/4 like

4. Formation of EDS1/PAD4 complex
Equation: ORUFI11G05550 + ORUFI09G09780 → EDS1/PAD4 complex
Takes place in: cytosol
Activated by: ST
Where:
  EDS1/PAD4 complex = complex of ORUFI11G05550, ORUFI09G09780
Next: step 5

5. Nuclear uptake of EDs1/PAD4 complex
Equation: EDS1/PAD4 complex [cytosol] → EDS1/PAD4 complex [nucleoplasm]
Next: step 6

6. Transcription of ICS1(Os09g0361500)
Outputs: ORUFI09G07840
Takes place in: nucleoplasm
Activated by: activated CaM/CBP60g/SARD1 complex | EDS1/PAD4 complex | CPK5/Ca2+/WRKY complex
Inhibited by: activated CaM/CBP60a complex
Where:
  activated CaM/CBP60g/SARD1 complex = complex of CBP60g putative, SARD1 putative, CaM/Ca2+
  CBP60g putative = any of ORUFI03G37570, ORUFI11G24100, ORUFI09G00060, ORUFI12G16710, ORUFI12G17210, ORUFI02G06000
  SARD1 putative = any of ORUFI01G02340, ORUFI09G05490
  CaM/Ca2+ = complex of Ca2+, Ghost homologue of CaM
  activated CaM/CBP60a complex = complex of CBP60a, CaM/Ca2+
  CBP60a = any of ORUFI03G41050, ORUFI03G23190
  CPK5/Ca2+/WRKY complex = complex of CPK5/Ca2+ complex, WRKY
  CPK5/Ca2+ complex = complex of ORUFI02G29760, Ca2+
  WRKY = any of ORUFI05G27870, ORUFI06G24530

7. Transcription of WRKY 13
Outputs: ORUFI01G34080
Takes place in: nucleoplasm
Activated by: ORUFI05G12710
Next: step 8

8. Transcription of WRKY 45
Outputs: ORUFI05G12710
Takes place in: nucleoplasm
Inhibited by: ORUFI01G34080
Next: step 7

9. Transcription of WRKY42
Outputs: ORUFI02G16390
Takes place in: nucleoplasm
Next: step 10

10. Transcription of JAZ8 like
Outputs: JAZ8 like
Takes place in: nucleoplasm
Inhibited by: ORUFI02G16390
Where:
  JAZ8 like = any of ORUFI09G12480, ORUFI10G09120

11. Cu2+ Salicylic acid activate NPR3/NPR4
Equation: NPR3 like/NPR4 like + Cu2+ + ST → activated NPR3/NPR4
Takes place in: cytosol
Where:
  NPR3 like/NPR4 like = any of ORUFI01G35500, ORUFI03G29880
  activated NPR3/NPR4 = complex of Cu2+, ST, NPR3 like/NPR4 like
Next: step 12

12. Proteasomal degradation of OsNH1/NPR1 like
Inputs: ORUFI01G06610
Takes place in: cytosol
Activated by: activated NPR3/NPR4

13. SA binds and activates OsMPK6
Equation: ST + ORUFI10G17830 → activated MPK6
Takes place in: cytosol
Where:
  activated MPK6 = complex of ST, ORUFI10G17830
Next: step 14

14. Phosphorylation of WRKY 45
Equation: ORUFI05G12710 → Phosphorylated WRKY 45
Takes place in: cytosol
Activated by: activated MPK6

15. Transcription of OSNAC4
Outputs: ORUFI01G38320
Takes place in: nucleoplasm

16. Transcription of HSF1
Outputs: ORUFI04G23680
Takes place in: nucleoplasm

17. Transcription of WRKY62
Outputs: ORUFI09G11150
Takes place in: nucleoplasm
Activated by: Phosphorylated WRKY 45

18. Transcription of WRKY 76
Outputs: ORUFI09G11140
Takes place in: nucleoplasm

19. SNI1 dissociates from CBNAC
Equation: SNI1/CBNAC complex → CBNAC like + ORUFI02G14110
Takes place in: nucleoplasm
Where:
  SNI1/CBNAC complex = complex of CBNAC like, ORUFI02G14110
  CBNAC like = any of ORUFI08G03870, ORUFI06G00070

20. proteosomal degradation of WRKY45
Inputs: ORUFI05G12710
Takes place in: cytosol

21. Homologous recombination DNA repair (BRCA2A like)
Equation: ORUFI01G04350 + DNA breakage → Homologous recombination/ DNA repair
Takes place in: nucleoplasm
Activated by: salicylate

Participating genes (40): ORUFI01G02340, ORUFI01G04350, ORUFI01G06610, ORUFI01G34080, ORUFI01G35500, ORUFI01G37800, ORUFI01G38320, ORUFI01G41330, ORUFI02G06000, ORUFI02G14110, ORUFI02G16390, ORUFI02G29760, ORUFI03G15900, ORUFI03G23190, ORUFI03G29880, ORUFI03G37570, ORUFI03G41050, ORUFI04G23680, ORUFI05G12710, ORUFI05G19430, ORUFI05G27870, ORUFI06G00070, ORUFI06G24530, ORUFI07G27880, ORUFI08G03870, ORUFI09G00060, ORUFI09G05490, ORUFI09G07840, ORUFI09G09780, ORUFI09G11140, ORUFI09G11150, ORUFI09G12480, ORUFI10G09120, ORUFI10G17830, ORUFI11G03300, ORUFI11G05550, ORUFI11G24100, ORUFI12G03660, ORUFI12G16710, ORUFI12G17210

These steps make up the pathway: Salicylic acid signaling
Plant Reactome R-ORU-6788019

Part of: Hormone signaling, transport, and metabolism